Cationic antimicrobial peptide (CAMP) resistance - Fusobacterium mortiferum
KEGG pathway fmo01503
Organism: Fusobacterium mortiferum (Prokaryotes > Bacteria > Fusobacteriota > Fusobacterium)
Projected from a reference pathway through KEGG orthologs, so not all of it need apply to this organism.
Class: Human Diseases > Drug resistance: antimicrobial

Interactions and regulation (reference wiring, genes placed by orthology)
Key: -> activation, -| inhibition, => induced expression, =| repressed expression, --- binding, -+- dissociation, ..> indirect effect, -/- lost interaction, ... state change.
C4N19_12505 [lpxA] -> KDO2-lipid A

Genes
C4N19_12505: acyl-ACP--UDP-N-acetylglucosamine O-acyltransferase [K00677; EC 2.3.1.129]
C4N19_04415: N-acetylmuramoyl-L-alanine amidase [K01448; EC 3.5.1.28]
C4N19_12585: TolC family protein [K12340]
